Ascorbate and aldarate metabolism - Enterococcus durans
KEGG pathway edu00053
Organism: Enterococcus durans (Prokaryotes > Bacteria > Bacilli > Enterococcus)
Derived from the reference map by orthology, which does not show that the pathway is active here.
Only part of this genome's gene assignments is listed here.
Class: Metabolism > Carbohydrate metabolism

Ascorbate degradation, ascorbate => D-xylulose-5P (module M00550, complete in this genome):
1. Ascorbate => L-Ascorbate 6-phosphate. Reaction R07671.
2. L-Ascorbate 6-phosphate => 3-Dehydro-L-gulonate 6-phosphate. L-Ascorbate 6-phosphate + H2O <=> 3-Dehydro-L-gulonate 6-phosphate (R07677, EC 3.1.1.-). Catalysed by L-ascorbate 6-phosphate lactonase: LIU_11415.
3. 3-Dehydro-L-gulonate 6-phosphate => L-Xylulose 5-phosphate. 3-Dehydro-L-gulonate 6-phosphate + H+ <=> L-Xylulose 5-phosphate + CO2 (R07125, EC 4.1.1.85). Catalysed by 3-dehydro-L-gulonate-6-phosphate decarboxylase: ulaD (LIU_11395).
4. L-Xylulose 5-phosphate => L-Ribulose 5-phosphate. L-Ribulose 5-phosphate <=> L-Xylulose 5-phosphate (R03244, EC 5.1.3.22). Catalysed by L-ribulose-5-phosphate 3-epimerase: LIU_11390.
5. L-Ribulose 5-phosphate <=> D-Xylulose 5-phosphate (R05850, EC 5.1.3.4). Catalysed by L-ribulose-5-phosphate 4-epimerase: araD (LIU_11385).

Modules complete in this genome:
- Ascorbate degradation, ascorbate => D-xylulose-5P (M00550)
